Selenocysteinyl-tRNA(Sec) biosynthesis in Rhizobium metallidurans

Class: Aminoacyl-tRNA biosynthesis. Proteins placed by automatic annotation (unreviewed entries).

Sub-pathway: L-seryl-tRNA(Sec) from L-serine and tRNA(Sec)
Step 1 of 1: serine--tRNA ligase (EC 6.1.1.11). Genes: serS (GGQ67_001813, A0A7W6CTJ5)
  tRNA(Ser) + L-serine + ATP = L-seryl-tRNA(Ser) + AMP + diphosphate + H(+) [RHEA:12292]
  tRNA(Sec) + L-serine + ATP = L-seryl-tRNA(Sec) + AMP + diphosphate + H(+) [RHEA:42580]
